# Phosphatidylinositol 4,5-bisphosphate 3-kinase complex

Organism: Rattus norvegicus

## Reactions it takes part in
Phosphatidylinositol 4,5-bisphosphate 3-kinase + Insulin receptor substrate 1 with Phosphorylation + Insulin receptor substrate 2 with Phosphorylation => Phosphatidylinositol 4,5-bisphosphate 3-kinase complex
Phosphatidylinositol 4,5-bisphosphate 3-kinase complex + GTPase HRas with GTP => Activated Phosphatidylinositol 4,5-bisphosphate 3-kinase complex

## Subunits
p87 phosphoinositide 3-kinase gamma adapter protein (Pik3r6, UniProt A2TJT9)
Insulin receptor substrate 1 (Irs1, UniProt P35570). May mediate the control of various cellular processes by insulin. When phosphorylated by the insulin receptor binds specifically to various cellular proteins containing SH2 domains such as phosphatidylinositol 3-kinase p85 subunit or GRB2. Activates phosphatidylinositol 3-kinase when bound to the regulatory p85 subunit.
Phosphatidylinositol 4,5-bisphosphate 3-kinase catalytic subunit alpha isoform (Pik3ca, UniProt A0A0G2K344), EC 2.7.1.153; 2.7.11.1. Phosphoinositide-3-kinase (PI3K) that phosphorylates PtdIns (Phosphatidylinositol), PtdIns4P (Phosphatidylinositol 4-phosphate) and PtdIns(4,5)P2 (Phosphatidylinositol 4,5-bisphosphate) to generate phosphatidylinositol 3,4,5-trisphosphate (PIP3) (By similarity). PIP3 plays a key role by recruiting PH domain-containing proteins to the membrane, including AKT1 and PDPK1, activating signaling cascades involved in cell growth, survival, proliferation, motility and morphology (By similarity). Participates in cellular signaling in response to various growth factors (By similarity). Involved in the activation of AKT1 upon stimulation by receptor tyrosine kinase ligands such as EGF, IGF1, VEGFA and PDGF (By similarity). Also involved in the activation of AKT1 upon stimulation by receptor tyrosine kinase ligand insulin (PubMed:20236230). Involved in signaling via insulin-receptor substrate (IRS) proteins (By similarity). Essential in endothelial cell migration during vascular development through VEGFA signaling, possibly by regulating RhoA activity (By similarity). Required for lymphatic vasculature development, possibly by binding to RAS and by activation by EGF and FGF2, but not by PDGF (By similarity). Regulates invadopodia formation through the PDPK1-AKT1 pathway (By similarity). Participates in cardiomyogenesis in embryonic stem cells through a AKT1 pathway (By similarity). Participates in vasculogenesis in embryonic stem cells through PDK1 and protein kinase C pathway (By similarity). Also has serine-protein kinase activity: phosphorylates PIK3R1 (p85alpha regulatory subunit), EIF4EBP1 and HRAS (By similarity). Plays a role in the positive regulation of phagocytosis and pinocytosis (By similarity).